MapMan bin: Lipid metabolism > fatty acid biosynthesis > acetyl-CoA carboxylation > monomeric acetyl-CoA carboxylase
Species: Lactuca sativa
Database: MapMan bin assignment (PLAZA 5.0)
Identifier: 5.1.3.1
Parent bin: Lipid metabolism > fatty acid biosynthesis > acetyl-CoA carboxylation

Genes assigned to this bin (1):
- Lsat_1_v5_gn_9_44420
